Organism: Bifidobacterium italicum. Proteins placed by automatic annotation (unreviewed entries).

Sub-pathway: XMP from xanthine
Step 1 of 1: xanthine phosphoribosyltransferase (EC 2.4.2.22). Genes: xpt (B1400_0740, A0A2A2EKF1)
  XMP + diphosphate = xanthine + 5-phospho-alpha-D-ribose 1-diphosphate [RHEA:10800]

Pathway: XMP biosynthesis via salvage pathway (purine metabolism) in Bifidobacterium italicum.
